Novobiocin biosynthesis - Oceanihabitans sp. IOP_32
KEGG pathway oci00401
Organism: Oceanihabitans sp. IOP_32 (Prokaryotes > Bacteria > Bacteroidota > Oceanihabitans)
Genes are placed on KEGG's reference pathway by orthology. The organism may not use every step.
Only part of this genome's gene assignments is listed here.
Class: Metabolism > Biosynthesis of other secondary metabolites

Reactions
  L-Tyrosine <=> 3-(4-Hydroxyphenyl)pyruvate. L-Tyrosine + 2-Oxoglutarate <=> 3-(4-Hydroxyphenyl)pyruvate + L-Glutamate (R00734, EC 2.6.1.1, 2.6.1.9). Catalysed by aspartate aminotransferase: FEZ18_11670, FEZ18_12430; histidinol-phosphate aminotransferase: hisC (FEZ18_13925).
  Prephenate => 3-(4-Hydroxyphenyl)pyruvate. Prephenate + NAD+ <=> 3-(4-Hydroxyphenyl)pyruvate + CO2 + NADH + H+ (R01728, EC 1.3.1.12). Catalysed by prephenate dehydrogenase: FEZ18_03250.
